Clusters of the STRING functional association network
Organism: Bacillus glycinifermentans

Lysine biosynthesis: dapA, dapB, lysA, dapF, dapA-2
Large ribosomal subunit, and Initiation factor: rplB, rplP, rplN, rplE, infA
Asparaginase activity, and Aspartate ammonia-lyase: BGLY_0328, ansB1, ansA1, ansA2, ansB2
Arginine biosynthesis, and cAMP binding: rocF-2, rocD, rocF, nos, argC, argJ, argB, argD, yodQ, argH, argG, argR-2, arcA, arcB, arcD, arcC, arcR
Arginine biosynthesis, and Arginase: rocF-2, rocD, rocF, nos, argC, argJ, argB, argD, yodQ, argH, argG, argR-2
Arginine biosynthesis: argC, argJ, argB, argD, argH, argG
Arginase, and Proline biosynthesis: rocF-2, rocD, rocF, nos, yodQ
Ornithine metabolic process, and cAMP binding: arcA, arcB, arcD, arcC, arcR
Phenylalanine, tyrosine and tryptophan biosynthesis, and Histidine biosynthesis: pabA, aroK, aroD, aroA1, tyrA, hisC, trpA, trpB, trpF, trpC, trpD, trpE, aroH, aroB, aroC, aroQ, aroE, pheA, BGLY_3246, BGLY_3491, aroA2, hisI, hisF, hisA, hisH, hisB, hisD, hisG, hisZ, BGLY_4137
Phenylalanine, tyrosine and tryptophan biosynthesis: pabA, aroK, aroD, aroA1, tyrA, trpA, trpB, trpF, trpC, trpD, trpE, aroH, aroB, aroC, aroQ, aroE, pheA, BGLY_3246, aroA2
Aromatic amino acid family biosynthetic process: pabA, aroK, aroA1, tyrA, trpA, trpB, trpF, trpC, trpD, trpE, aroB, aroC, aroE, aroA2
Tryptophan biosynthesis: pabA, trpA, trpB, trpF, trpC, trpD, trpE
Chorismate metabolic process: aroK, aroA1, tyrA, aroB, aroC, aroE, aroA2
Mixed, incl. Large ribosomal subunit, and KOW (Kyprides, Ouzounis, Woese) motif.: rplC, rplW, rplV, rpmC, rplX, rplF, rplR, rpmD, rplO, BGLY_0146
Histidine biosynthesis: hisC, BGLY_3491, hisI, hisF, hisA, hisH, hisB, hisD, hisG, hisZ, BGLY_4137
Histidine biosynthesis: hisI, hisF, hisA, hisH, hisB, hisD
Large ribosomal subunit, and KOW (Kyprides, Ouzounis, Woese) motif.: rplF, rplR, rpmD, rplO, BGLY_0146
Ribonucleoside monophosphate biosynthetic process, and Pyrimidine metabolism: guaB, dck, tilS, hprT, pbuG, purE, purK, purB, purC, purS, purQ, purL, purF, purM, purN, purH, purD, yerA, BGLY_0751, yfkN, guaC, carA, carB, argF, guaD, ade, pyrR, pyrP, pyrB, pyrC, pyrAA, pyrAB, pyrK, pyrD, pyrF, pyrE, BGLY_1771, BGLY_2503, deoD, fhs, pbuX, xpt, punA, folD, gcvPB, gcvPA, gcvT, BGLY_2986, udk, apt, BGLY_3808, gcvH, upp, glyA, nupG, pdp, purA
Ribonucleoside monophosphate biosynthetic process, and Glycine metabolic process: guaB, pbuG, purE, purK, purB, purC, purS, purQ, purL, purF, purM, purN, purH, purD, guaC, carA, carB, argF, pyrR, pyrP, pyrB, pyrC, pyrAA, pyrAB, pyrK, pyrD, pyrF, pyrE, BGLY_1771, fhs, pbuX, xpt, folD, gcvPB, gcvPA, gcvT, gcvH, glyA, purA
Purine biosynthesis, and Glycine catabolic process: guaB, pbuG, purE, purK, purB, purC, purS, purQ, purL, purF, purM, purN, purH, purD, guaC, fhs, pbuX, xpt, folD, gcvPB, gcvPA, gcvT, gcvH, glyA, purA
Purine biosynthesis, and Purine nucleobase transport: guaB, pbuG, purE, purK, purB, purC, purS, purQ, purL, purF, purM, purN, purH, purD, guaC, pbuX, xpt, purA
De novo IMP biosynthetic process: purE, purK, purB, purC, purS, purQ, purL, purF, purM, purN, purH, purD
De novo IMP biosynthetic process: purF, purM, purN, purH, purD
Glycine catabolic process: gcvPB, gcvPA, gcvT, gcvH, glyA
Pyrimidine biosynthesis, and Ornithine carbamoyltransferase: carA, carB, argF, pyrR, pyrP, pyrB, pyrC, pyrAA, pyrAB, pyrK, pyrD, pyrF, pyrE
De novo UMP biosynthetic process: pyrC, pyrK, pyrD, pyrF, pyrE
Carbamoyl-phosphate synthase (glutamine-hydrolyzing) activity, and Aspartate/ornithine carbamoyltransferase: carA, carB, argF, pyrB, pyrAA, pyrAB
Mixed, incl. Nucleoside metabolic process, and UMP salvage: dck, tilS, hprT, yerA, BGLY_0751, yfkN, guaD, ade, BGLY_2503, deoD, punA, BGLY_2986, udk, apt, BGLY_3808, upp, pdp
Pyrimidine nucleoside metabolic process, and Nicotinate and nicotinamide metabolism: dck, BGLY_0751, yfkN, BGLY_2503, deoD, punA, BGLY_2986, udk, apt, BGLY_3808, upp, pdp
Pyrimidine nucleoside metabolic process, and Phosphorylase superfamily: BGLY_2503, deoD, punA, BGLY_2986, pdp
Adenine catabolic process, and Purine nucleoside metabolic process: tilS, hprT, yerA, guaD, ade
Proline metabolic process, and D-Glutamine and D-glutamate metabolism: glsA, ycgM, rocA, BGLY_1384, proB1, proA1, ylaM, ynbA, BGLY_2194, glnR, glnA, BGLY_2197, proH, proB2, BGLY_2298, proC, yrpC, racE
Proline metabolic process, and D-Glutamine and D-glutamate metabolism: glsA, ycgM, rocA, BGLY_1384, proB1, proA1, ylaM, proH, proB2, BGLY_2298, proC, yrpC, racE
Pyrroline-5-carboxylate reductase, and FAD-linked oxidoreductase-like: ycgM, rocA, BGLY_1384, proH, proC
Mixed, incl. Acid-ammonia (or amide) ligase activity, and Cys/Met metabolism PLP-dependent enzyme: ynbA, BGLY_2194, glnR, glnA, BGLY_2197
Sulfur amino acid metabolic process, and Sulfur metabolism: cysK, cysE, BGLY_0343, cspB, BGLY_0990, metN1, BGLY_0992, yhcJ, tcyP, BGLY_0995, BGLY_0996, BGLY_1038, metH, yitJ, metI, metC, cysI1, cysI2, BGLY_1367, BGLY_1368, cysW, cysA, metE, mtnA, mtnK, mtnU, mtnV, mtnW, mtnX, mtnB/mtnX, mtnD, cysH, sat, cysC, cysH-2, BGLY_3060, BGLY_3132, mccB, yrhA, mtnN, BGLY_3462, BGLY_3493, ytkP, BGLY_3582, metK, luxS, patB, BGLY_3847, metQ, metP, metN2, yxjG, BGLY_4647
Sulfur amino acid metabolic process, and Sulfur metabolism: cysK, cysE, BGLY_0343, BGLY_1038, metH, yitJ, metI, metC, cysI1, cysI2, BGLY_1367, BGLY_1368, cysW, cysA, metE, mtnA, mtnK, mtnU, mtnV, mtnW, mtnX, mtnB/mtnX, mtnD, cysH, sat, cysC, cysH-2, BGLY_3060, mccB, yrhA, mtnN, BGLY_3462, BGLY_3493, ytkP, metK, luxS, patB, yxjG, BGLY_4647
Sulfur metabolism, and Selenocompound metabolism: cysK, cysE, BGLY_0343, BGLY_1038, metH, yitJ, metI, metC, cysI1, cysI2, BGLY_1367, BGLY_1368, cysW, cysA, metE, cysH, sat, cysC, cysH-2, BGLY_3060, mccB, yrhA, mtnN, BGLY_3462, BGLY_3493, ytkP, metK, luxS, patB, yxjG
Cysteine and methionine metabolism: cysK, cysE, BGLY_1038, metH, yitJ, metI, metC, metE, mccB, yrhA, mtnN, BGLY_3493, ytkP, metK, luxS, patB, yxjG
Selenocompound metabolism, and Detection of stimulus: metH, yitJ, metI, metC, metE, mccB, yrhA, mtnN, luxS, patB
